Pathway: Lipoic acid metabolism - Rubripirellula lacrimiformis
KEGG pathway rlc00785
Organism: Rubripirellula lacrimiformis (Prokaryotes > Bacteria > Planctomycetota > Rubripirellula)
Projected from a reference pathway through KEGG orthologs, so not all of it need apply to this organism.
Only part of this genome's gene assignments is listed here.
Class: Metabolism > Metabolism of cofactors and vitamins

## Pyruvate oxidation, pyruvate => acetyl-CoA (module M00307, complete in this genome)
1) Pyruvate + Thiamin diphosphate => 2-(alpha-Hydroxyethyl)thiamine diphosphate. Pyruvate + Thiamin diphosphate <=> 2-(alpha-Hydroxyethyl)thiamine diphosphate + CO2 (R00014, EC 1.2.4.1). Catalysed by pyruvate dehydrogenase E1 component: aceE (K227x_17250).
2) 2-(alpha-Hydroxyethyl)thiamine diphosphate + Enzyme N6-(lipoyl)lysine <=> [Dihydrolipoyllysine-residue acetyltransferase] S-acetyldihydrolipoyllysine + Thiamin diphosphate (R03270, EC 1.2.4.1). Catalysed by pyruvate dehydrogenase E1 component: aceE.
3) [Dihydrolipoyllysine-residue acetyltransferase] S-acetyldihydrolipoyllysine => Acetyl-CoA + Enzyme N6-(dihydrolipoyl)lysine. Acetyl-CoA + Enzyme N6-(dihydrolipoyl)lysine <=> CoA + [Dihydrolipoyllysine-residue acetyltransferase] S-acetyldihydrolipoyllysine (R02569, EC 2.3.1.12). Catalysed by pyruvate dehydrogenase E2 component (dihydrolipoyllysine-residue acetyltransferase): pdhC (K227x_17240).
Alternative to steps 1-3: Pyruvate => Acetyl-CoA. Pyruvate + CoA + NAD+ <=> Acetyl-CoA + CO2 + NADH + H+ (R00209, EC 1.2.1.104). Catalysed by pyruvate dehydrogenase E1 component: aceE; dihydrolipoyl dehydrogenase: lpdA (K227x_00590), lpdG (K227x_33130); pyruvate dehydrogenase E2 component (dihydrolipoyllysine-residue acetyltransferase): pdhC.
4) Enzyme N6-(dihydrolipoyl)lysine <=> Enzyme N6-(lipoyl)lysine. Enzyme N6-(dihydrolipoyl)lysine + NAD+ <=> Enzyme N6-(lipoyl)lysine + NADH + H+ (R07618, EC 1.8.1.4). Catalysed by dihydrolipoyl dehydrogenase: lpdA, lpdG.

## Glycine cleavage system (module M00621, complete in this genome)
1) Glycine + Lipoylprotein <=> [Protein]-S8-aminomethyldihydrolipoyllysine + CO2 (R03425, EC 1.4.4.2). Catalysed by glycine cleavage system P protein (glycine dehydrogenase): gcvP (K227x_32280).
2) [Protein]-S8-aminomethyldihydrolipoyllysine + Tetrahydrofolate <=> Dihydrolipoylprotein + 5,10-Methylenetetrahydrofolate + Ammonia (R04125, EC 2.1.2.10). Catalysed by glycine cleavage system T protein (aminomethyltransferase): gcvT_1 (K227x_10760).
3) Dihydrolipoylprotein <=> Lipoylprotein. Dihydrolipoylprotein + NAD+ <=> Lipoylprotein + NADH + H+ (R03815, EC 1.8.1.4). Catalysed by dihydrolipoyl dehydrogenase: lpdA, lpdG.
4) From the substrate of step 2: Glycine + Tetrahydrofolate => Ammonia + 5,10-Methylenetetrahydrofolate. Glycine + Tetrahydrofolate + NAD+ <=> 5,10-Methylenetetrahydrofolate + Ammonia + CO2 + NADH + H+ (R01221, EC 1.4.1.27). Catalysed by glycine cleavage system P protein (glycine dehydrogenase): gcvP; dihydrolipoyl dehydrogenase: lpdA, lpdG; glycine cleavage system T protein (aminomethyltransferase): gcvT_1; glycine cleavage system H protein: gcvH_1 (K227x_10770), gcvH_2 (K227x_60300).

## Lipoic acid biosynthesis, plants and bacteria, octanoyl-ACP => dihydrolipoyl-E2/H (module M00881, partly present)
1) Octanoyl-[acp] => [Lipoyl-carrier protein E2]-N6-octanoyl-L-lysine. Reaction R12427.
2) [Lipoyl-carrier protein E2]-N6-octanoyl-L-lysine => Enzyme N6-(dihydrolipoyl)lysine. [Lipoyl-carrier protein E2]-N6-octanoyl-L-lysine + [Fe-S] cluster scaffold protein carrying a [4Fe-4S]2+ cluster + 2 S-Adenosyl-L-methionine + 2 Reduced [2Fe-2S] ferredoxin + 8 H+ <=> Enzyme N6-(dihydrolipoyl)lysine + [Fe-S] cluster scaffold protein + 2 Hydrogen sulfide + 4 Fe2+ + 2 L-Methionine + 2 5'-Deoxyadenosine + 2 Oxidized [2Fe-2S] ferredoxin (R12423, EC 2.8.1.8). Catalysed by lipoyl synthase: lipA (K227x_60910).
3) From the substrate of step 1: Octanoyl-[acp] => [Glycine cleavage system H]-N6-octanoyl-L-lysine. Octanoyl-[acp] + Glycine cleavage system H <=> [Glycine cleavage system H]-N6-octanoyl-L-lysine + Acyl-carrier protein (R12428, EC 2.3.1.181). Catalysed by lipoyl(octanoyl) transferase: lipM (K227x_10780).
4) [Glycine cleavage system H]-N6-octanoyl-L-lysine => Dihydrolipoylprotein. [Glycine cleavage system H]-N6-octanoyl-L-lysine + [Fe-S] cluster scaffold protein carrying a [4Fe-4S]2+ cluster + 2 S-Adenosyl-L-methionine + 2 Reduced [2Fe-2S] ferredoxin + 8 H+ <=> Dihydrolipoylprotein + [Fe-S] cluster scaffold protein + 2 Hydrogen sulfide + 4 Fe2+ + 2 L-Methionine + 2 5'-Deoxyadenosine + 2 Oxidized [2Fe-2S] ferredoxin (R12424, EC 2.8.1.8). Catalysed by lipoyl synthase: lipA.

## Further reactions
2-Oxoglutarate + Thiamin diphosphate => 3-Carboxy-1-hydroxypropyl-ThPP. 2-Oxoglutarate + Thiamin diphosphate <=> 3-Carboxy-1-hydroxypropyl-ThPP + CO2 (R00621, EC 1.2.4.2). Catalysed by 2-oxoglutarate dehydrogenase E1 component: sucA (K227x_08050).
3-Carboxy-1-hydroxypropyl-ThPP + Enzyme N6-(lipoyl)lysine <=> [Dihydrolipoyllysine-residue succinyltransferase] S-succinyldihydrolipoyllysine + Thiamin diphosphate (R03316, EC 1.2.4.2). Catalysed by 2-oxoglutarate dehydrogenase E1 component: sucA.
[Dihydrolipoyllysine-residue succinyltransferase] S-glutaryldihydrolipoyllysine => Enzyme N6-(dihydrolipoyl)lysine + Glutaryl-CoA. Glutaryl-CoA + Enzyme N6-(dihydrolipoyl)lysine <=> CoA + [Dihydrolipoyllysine-residue succinyltransferase] S-glutaryldihydrolipoyllysine (R02571, EC 2.3.1.61). Catalysed by 2-oxoglutarate dehydrogenase E2 component (dihydrolipoamide succinyltransferase): sucB (K227x_43340).
[Dihydrolipoyllysine-residue succinyltransferase] S-succinyldihydrolipoyllysine => Succinyl-CoA + Enzyme N6-(dihydrolipoyl)lysine. Succinyl-CoA + Enzyme N6-(dihydrolipoyl)lysine <=> CoA + [Dihydrolipoyllysine-residue succinyltransferase] S-succinyldihydrolipoyllysine (R02570, EC 2.3.1.61). Catalysed by 2-oxoglutarate dehydrogenase E2 component (dihydrolipoamide succinyltransferase): sucB.
(R)-Lipoate => Lipoyl-AMP. ATP + (R)-Lipoate <=> Diphosphate + Lipoyl-AMP (R07770, EC 6.3.1.20). Catalysed by lipoate---protein ligase: lplA (K227x_01500).
Octanoic acid => [Lipoyl-carrier protein E2]-N6-octanoyl-L-lysine. ATP + Octanoic acid + Lipoyl-carrier protein E2 <=> [Lipoyl-carrier protein E2]-N6-octanoyl-L-lysine + AMP + Diphosphate (R12429, EC 6.3.1.20). Catalysed by lipoate---protein ligase: lplA.
(R)-Lipoate => Lipoylprotein. ATP + (R)-Lipoate + Glycine cleavage system H <=> Lipoylprotein + AMP + Diphosphate (R12433, EC 6.3.1.20). Catalysed by lipoate---protein ligase: lplA.
Dihydrolipoate => Dihydrolipoyl-AMP. ATP + Dihydrolipoate <=> Dihydrolipoyl-AMP + Diphosphate (R12434). Catalysed by lipoate---protein ligase: lplA.
(R)-Lipoate => Enzyme N6-(lipoyl)lysine. ATP + (R)-Lipoate + Lipoyl-carrier protein E2 <=> Enzyme N6-(lipoyl)lysine + AMP + Diphosphate (R12449, EC 6.3.1.20). Catalysed by lipoate---protein ligase: lplA.

## Modules complete in this genome
Glycine cleavage system (M00621)
Pyruvate oxidation, pyruvate => acetyl-CoA (M00307)
